Glycerol Kinase Deficiency (SMP0120486, PW121740)

Organism: Mus musculus
Category: Metabolite Pathway / Disease

Summary:
Glycerol Kinase Deficiency (Hyperglycerolemia; Glyceroluria; GK Deficiency; GKD) is a rare metabolic disease caused by a deficiency in the GK gene which codes for glycerol kinase. A deficiency in this enzyme results in accumulation of glycerol in urine and serum. Symptoms include cryptorchism, trabismus, myopathy, lethargy, and vomiting. Treatment includes corticosteroids and acute glucose infusion.

Reactions and transport:
1. 3-Phosphoglyceric acid + Adenosine triphosphate <=> Glyceric acid + Adenosine diphosphate; EC 2.7.1.31; in Cytoplasm
2. Glyceric acid + NADP + Water <=> Glyceraldehyde + NADPH; EC 1.2.1.5; in Cytosol
3. Glyceraldehyde + NADP <=> Glycerol + NADPH; EC 1.1.1.21; in Cytoplasm
4. Adenosine triphosphate + Glycerol => Glycerol 3-phosphate + Adenosine diphosphate; EC 2.7.1.30; in Cytoplasm
5. Glycerol 3-phosphate [Endoplasmic Reticulum Membrane] + Palmityl-CoA [Endoplasmic Reticulum Membrane] => Coenzyme A [Mitochondrial Outer Membrane] + LPA(16:0/0:0) [Endoplasmic Reticulum Membrane]; EC 2.3.1.15
6. Palmityl-CoA [Endoplasmic Reticulum Membrane] + LPA(16:0/0:0) [Endoplasmic Reticulum Membrane] => PA(16:0/16:0) [Mitochondrial Outer Membrane] + Coenzyme A [Mitochondrial Outer Membrane]; EC 2.3.1.51
7. PA(16:0/16:0) => Phosphate + DG(16:0/16:0/0:0); catalyst: Lipid phosphate phosphohydrolase 2; EC 3.1.3.4; in Mitochondrial Outer Membrane
8. DG(16:0/16:0/0:0) [Mitochondrial Outer Membrane] + Adenosine triphosphate [Mitochondrial Outer Membrane] => PA(16:0/16:0) [Mitochondrial Outer Membrane] + Adenosine diphosphate [Endoplasmic Reticulum Membrane]; EC 2.7.1.107
9. Water + PA(16:0/16:0) => Phosphate + DG(16:0/16:0/0:0); EC 3.1.3.4; in Endoplasmic Reticulum Membrane
10. DG(16:0/16:0/0:0) + Palmityl-CoA => Coenzyme A + TG(16:0/16:0/16:0)[iso]; EC 2.3.1.51; in Cytosol
11. TG(16:0/16:0/16:0)[iso] [Extracellular Space] + Water [Cell Membrane] => DG(16:0/16:0/0:0) [Cell Membrane] + Palmitic acid [Cell Membrane]; EC 3.1.1.34
12. DG(16:0/16:0/0:0) + Water => MG(0:0/16:0/0:0) + Palmitic acid; EC 3.1.1.3; in Extracellular Space
13. MG(0:0/16:0/0:0) + Water => Glycerol + Palmitic acid; EC 3.1.1.3; in Extracellular Space
14. TG(16:0/16:0/16:0)[iso] + Water => DG(16:0/16:0/0:0) + Palmitic acid; EC 3.1.1.3; in Cytosol
15. Glycerol 3-phosphate + NAD <=> NADH + Dihydroxyacetone phosphate; catalyst: Glycerol-3-phosphate dehydrogenase [NAD(+)], cytoplasmic (Gpd1); EC 1.1.1.8; in Cytoplasm
16. Quinone + Dihydroxyacetone phosphate => Hydroquinone + Glycerol 3-phosphate; EC 1.1.5.3; in Mitochondrial Outer Membrane

Linked pathways:
Glycolysis (SMP0000040) via 3-Phosphoglyceric acid; Fatty Acid Metabolism (SMP0000051) via Palmitic acid

Proteins:
Glycerol-3-phosphate dehydrogenase [NAD(+)], cytoplasmic (Gpd1, P13707)

Metabolites:
3-Phosphoglyceric acid; Adenosine diphosphate; Adenosine triphosphate; Coenzyme A; DG(16:0/16:0/0:0); Dihydroxyacetone phosphate; Glyceraldehyde; Glyceric acid; Glycerol; Glycerol 3-phosphate; Hydroquinone; LPA(16:0/0:0); MG(0:0/16:0/0:0); NAD; NADH; NADP; NADPH; PA(16:0/16:0); Palmitic acid; Palmityl-CoA; Phosphate; Quinone; TG(16:0/16:0/16:0)[iso]; Water

References:
PMID 3019103, PMID 16105550, PMID 16141072, PMID 15489334, PMID 16753811, PMID 7851421, PMID 9485485, PMID 10092857, PMID 8884278, PMID 19468303